Novobiocin biosynthesis - Pseudoalteromonas carrageenovora
KEGG pathway pcar00401
Organism: Pseudoalteromonas carrageenovora (Prokaryotes > Bacteria > other Gammaproteobacteria > Pseudoalteromonas)
Derived from the reference map by orthology, which does not show that the pathway is active here.
Class: Metabolism > Biosynthesis of other secondary metabolites

## Reactions
- L-Tyrosine <=> 3-(4-Hydroxyphenyl)pyruvate. L-Tyrosine + 2-Oxoglutarate <=> 3-(4-Hydroxyphenyl)pyruvate + L-Glutamate (R00734, EC 2.6.1.1, 2.6.1.9). Catalysed by aspartate aminotransferase: PC2016_2277; histidinol-phosphate aminotransferase: PC2016_3251.
- Prephenate => 3-(4-Hydroxyphenyl)pyruvate. Prephenate + NAD+ <=> 3-(4-Hydroxyphenyl)pyruvate + CO2 + NADH + H+ (R01728, EC 1.3.1.12). Catalysed by chorismate mutase / prephenate dehydrogenase: PC2016_2284.
